A KEGG organism pathway
Organism: Paenibacillus swuensis (Prokaryotes > Bacteria > Bacilli > Paenibacillus)
Genes are placed on KEGG's reference pathway by orthology. The organism may not use every step.
Only part of this genome's gene assignments is listed here.

## Reaction sequence 1
(1) Nitrate <=> Nitrite. Nitrite + Acceptor + H2O <=> Nitrate + Reduced acceptor (R00798, EC 1.7.99.-). Catalysed by assimilatory nitrate reductase catalytic subunit: SY83_19540.
(2) Nitrite => Ammonia. Ammonia + 2 H2O + 6 Oxidized ferredoxin <=> Nitrite + 6 Reduced ferredoxin + 6 H+ (R00790, EC 1.7.7.1). Catalysed by ferredoxin-nitrite reductase: SY83_11190. Alternatively: Ammonia + 3 NAD+ + 2 H2O <=> Nitrite + 3 NADH + 3 H+ (R00787, EC 1.7.1.4). Catalysed by nitrite reductase [NAD(P)H] small subunit: SY83_19545; nitrite reductase [NAD(P)H] large subunit: SY83_19550. Alternatively: Ammonia + 3 NADP+ + 2 H2O <=> Nitrite + 3 NADPH + 3 H+ (R00789, EC 1.7.1.4). Catalysed by nitrite reductase [NAD(P)H] small subunit: SY83_19545; nitrite reductase [NAD(P)H] large subunit: SY83_19550.

## Further reactions
  Ammonia => L-Glutamine. ATP + L-Glutamate + Ammonia <=> ADP + Orthophosphate + L-Glutamine (R00253, EC 6.3.1.2). Catalysed by glutamine synthetase: SY83_18010, SY83_22295.
  L-Glutamate <=> Ammonia. L-Glutamate + NAD+ + H2O <=> 2-Oxoglutarate + Ammonia + NADH + H+ (R00243, EC 1.4.1.2). Catalysed by glutamate dehydrogenase: SY83_02415.
  L-Glutamate <=> Ammonia. L-Glutamate + NADP+ + H2O <=> 2-Oxoglutarate + Ammonia + NADPH + H+ (R00248, EC 1.4.1.13). Catalysed by glutamate synthase (NADPH) large chain: SY83_12770; glutamate synthase (NADPH) small chain: SY83_17550.
  L-Glutamine => L-Glutamate. 2 L-Glutamate + NADP+ <=> L-Glutamine + 2-Oxoglutarate + NADPH + H+ (R00114, EC 1.4.1.13). Catalysed by glutamate synthase (NADPH) large chain: SY83_12770; glutamate synthase (NADPH) small chain: SY83_17550.
  CO2 => HCO3-. HCO3- + H+ <=> CO2 + H2O (R10092, EC 4.2.1.1). Catalysed by carbonic anhydrase: SY83_18130.
  2-Nitropropane => Nitrite. Ethylnitronate + Oxygen + Reduced FMN <=> Acetaldehyde + Nitrite + FMN + H2O (R00025, EC 1.13.12.16). Catalysed by nitronate monooxygenase: SY83_07115.

## Other genes on the map
  SY83_19555: major facilitator transporter [K02575]

This pathway is Nitrogen metabolism - Paenibacillus swuensis.
KEGG pathway pswu00910
Class: Metabolism > Energy metabolism

The biological process of the nitrogen cycle is a complex interplay among different microorganisms catalyzing different reactions, where nitrogen is found in various oxidation states ranging from +5 in nitrate to -3 in ammonia. The core nitrogen cycle involves four reduction pathways and two oxidation pathways. Nitrogen fixation is the process of reducing atmospheric molecular nitrogen to ammonia, a biologically useful reduced form incorporated into amino acids and other vital compounds. The ability of fixing atmospheric nitrogen by the nitrogenase enzyme complex is present in restricted prokaryotes (diazotrophs). The other reduction pathways are assimilatory nitrate reduction and dissimilatory nitrate reduction both for conversion to ammonia, and denitrification. Denitrification is a respiration in which nitrate or nitrite is reduced as a terminal electron acceptor under low oxygen or anoxic conditions, producing gaseous nitrogen compounds (N2, NO and N2O) to the atmosphere. The two oxidation pathways are nitrification and anaerobic ammonium oxidation (anammox). Nitrification is the oxidation of ammonia (NH3) with oxygen into nitrite followed by the oxidation of nitrite into nitrate. The first step is performed by ammonia-oxidizing microorganisms (e.g., Nitrosomonas and Nitrosococcus) and the second step by nitrite-oxidizing microorganisms (e.g., Nitrobacter). Anammox is a biochemical process of oxidizing ammonium (NH4+) into dinitrogen gas (N2) using nitrite as an electron acceptor. It occurs in the anammoxosome, a membrane bound compartment inside the cytoplasm, of anammox bacteria (e.g., Planctomycetes).

## Modules complete in this genome
  Assimilatory nitrate reduction, nitrate => ammonia (M00531)
